L-tryptophan biosynthesis in Psychrosphaera haliotis

Class: Amino-acid biosynthesis. Proteins placed by automatic annotation (unreviewed entries).

Sub-pathway: L-tryptophan from chorismate
Step 2 of 5: anthranilate phosphoribosyltransferase (EC 2.4.2.18). Genes: trpD (GNP35_04030, A0A6N8F592)
  N-(5-phospho-beta-D-ribosyl)anthranilate + diphosphate = 5-phospho-alpha-D-ribose 1-diphosphate + anthranilate [RHEA:11768]
Step 4 of 5: indole-3-glycerol-phosphate synthase (EC 4.1.1.48); phosphoribosylanthranilate isomerase (EC 5.3.1.24). Genes: trpCF (GNP35_04025, A0A6N8F6F7)
  1-(2-carboxyphenylamino)-1-deoxy-D-ribulose 5-phosphate + H(+) = (1S,2R)-1-C-(indol-3-yl)glycerol 3-phosphate + CO2 + H2O [RHEA:23476]
  N-(5-phospho-beta-D-ribosyl)anthranilate = 1-(2-carboxyphenylamino)-1-deoxy-D-ribulose 5-phosphate [RHEA:21540]
Step 5 of 5: tryptophan synthase (EC 4.2.1.20). Genes: trpA (GNP35_04015, A0A6N8F5Y5)
  (1S,2R)-1-C-(indol-3-yl)glycerol 3-phosphate + L-serine = D-glyceraldehyde 3-phosphate + L-tryptophan + H2O [RHEA:10532]
